Amino sugar and nucleotide sugar metabolism - Moraxella canis
KEGG pathway mcah00520
Organism: Moraxella canis (Prokaryotes > Bacteria > other Gammaproteobacteria > Moraxella)
Derived from the reference map by orthology, which does not show that the pathway is active here.
Only part of this genome's gene assignments is listed here.
Class: Metabolism > Glycan biosynthesis and metabolism

[UDP-MurNAc biosynthesis, Fru-6P => UDP-MurNAc (module M00995, complete in this genome)]
1) D-Fructose 6-phosphate => D-Glucosamine 6-phosphate. L-Glutamine + D-Fructose 6-phosphate <=> L-Glutamate + D-Glucosamine 6-phosphate (R00768, EC 2.6.1.16). Catalysed by glutamine---fructose-6-phosphate transaminase (isomerizing): glmS (U0021_04325).
2) D-Glucosamine 6-phosphate <=> alpha-D-Glucosamine 1-phosphate. alpha-D-Glucosamine 1-phosphate <=> D-Glucosamine 6-phosphate (R02060, EC 5.4.2.10). Catalysed by phosphoglucosamine mutase: glmM (U0021_08585).
3) alpha-D-Glucosamine 1-phosphate => N-Acetyl-alpha-D-glucosamine 1-phosphate. Acetyl-CoA + alpha-D-Glucosamine 1-phosphate <=> CoA + N-Acetyl-alpha-D-glucosamine 1-phosphate (R05332, EC 2.3.1.157). Catalysed by bifunctional UDP-N-acetylglucosamine pyrophosphorylase / glucosamine-1-phosphate N-acetyltransferase: glmU (U0021_03840).
4) N-Acetyl-alpha-D-glucosamine 1-phosphate => UDP-N-acetyl-alpha-D-glucosamine. UTP + N-Acetyl-alpha-D-glucosamine 1-phosphate <=> Diphosphate + UDP-N-acetyl-alpha-D-glucosamine (R00416, EC 2.7.7.23). Catalysed by bifunctional UDP-N-acetylglucosamine pyrophosphorylase / glucosamine-1-phosphate N-acetyltransferase: glmU.
5) UDP-N-acetyl-alpha-D-glucosamine => UDP-N-acetyl-3-(1-carboxyvinyl)-D-glucosamine. Phosphoenolpyruvate + UDP-N-acetyl-alpha-D-glucosamine <=> UDP-N-acetyl-3-(1-carboxyvinyl)-D-glucosamine + Orthophosphate (R00660, EC 2.5.1.7). Catalysed by UDP-N-acetylglucosamine 1-carboxyvinyltransferase: murA (U0021_04130).
6) UDP-N-acetyl-3-(1-carboxyvinyl)-D-glucosamine => UDP-N-acetylmuramate. UDP-N-acetylmuramate + NAD+ <=> UDP-N-acetyl-3-(1-carboxyvinyl)-D-glucosamine + NADH + H+ (R03191, EC 1.3.1.98). Catalysed by UDP-N-acetylmuramate dehydrogenase: murB (U0021_08740). Alternatively: UDP-N-acetylmuramate + NADP+ <=> UDP-N-acetyl-3-(1-carboxyvinyl)-D-glucosamine + NADPH + H+ (R03192, EC 1.3.1.98). Catalysed by UDP-N-acetylmuramate dehydrogenase: murB.

[Further reactions]
- N-Acetylmuramic acid 6-phosphate => N-Acetylmuramate. N-Acetylmuramic acid 6-phosphate + H2O <=> N-Acetylmuramate + Orthophosphate (R11785, EC 3.1.3.105). Catalysed by N-acetyl-D-muramate 6-phosphate phosphatase: gph (U0021_04460).
- D-Glucose 1-phosphate <=> UDP-glucose. UTP + D-Glucose 1-phosphate <=> Diphosphate + UDP-glucose (R00289, EC 2.7.7.9). Catalysed by UTP--glucose-1-phosphate uridylyltransferase: U0021_04355.
- D-Mannose 6-phosphate <=> D-Mannose 1-phosphate (R01818, EC 5.4.2.8). Catalysed by phosphomannomutase: U0021_04555.
- UDP-glucose <=> UDP-alpha-D-galactose (R00291, EC 5.1.3.2). Catalysed by UDP-glucose 4-epimerase: galE (U0021_04340).
- UDP-N-acetyl-alpha-D-glucosamine <=> UDP-N-acetyl-D-mannosamine (R00420, EC 5.1.3.14). Catalysed by UDP-N-acetylglucosamine 2-epimerase (non-hydrolysing): wecB (U0021_04390).
- Chitobiose => N-Acetyl-D-glucosamine. Chitobiose + H2O <=> 2 N-Acetyl-D-glucosamine (R00022, EC 3.2.1.52). Catalysed by beta-N-acetylhexosaminidase: nagZ (U0021_06315).
- alpha-D-Glucose 6-phosphate <=> beta-D-Fructose 6-phosphate (R02740, EC 5.3.1.9). Catalysed by glucose-6-phosphate isomerase: pgi (U0021_04350).
- alpha-D-Glucose 6-phosphate <=> D-Fructose 6-phosphate (R13199, EC 5.3.1.9). Catalysed by glucose-6-phosphate isomerase: pgi.

[Modules complete in this genome]
- UDP-GlcNAc biosynthesis, prokaryotes, Fru-6P => UDP-GlcNAc (M00909)
- UDP-MurNAc biosynthesis, Fru-6P => UDP-MurNAc (M00995)
- UDP-MurNAc biosynthesis, anhMurNAc => UDP-MurNAc (M00996)
